Phytohormone action > signalling peptides > NCRP (non-cysteine-rich-peptide) category > DVL/ROT-peptide activity
Brassica napus, MapMan bin assignment (PLAZA 5.0)

Identifier: 11.10.1.6
Parent bin: Phytohormone action > signalling peptides > NCRP (non-cysteine-rich-peptide) category
Child terms with annotated genes: Phytohormone action > signalling peptides > NCRP (non-cysteine-rich-peptide) category > DVL/ROT-peptide activity > DVL/RTFL-precursor polypeptide (64)

Phytohormone action > signalling peptides > NCRP (non-cysteine-rich-peptide) category > DVL/ROT-peptide activity > DVL/RTFL-precursor polypeptide (64):
A09p46240, A09p66390, C06p37300, A05p08830, A07p26220, C07p13590, A05p06700, C06p46600, C08p08150, A07p38450, C08p28460, C04p36850, A09p14550, A09p48520, A04p22250, C01p45700, A10p16720, A03p07530, A08p32390, C04p07830, C05p52990, C04p67490, C06p43000, C08p03100, C07p61340,
A03p38770, A08p35630, C08p50550, C03p08740, C08p30820, C01p33250, A01p39330, C05p10110, C09p51910, C02p12440, C01p40050, A06p08510, C01p50150, C04p65620, A09p24960, A04p28260, A05p35030, C03p40100, A04p30340, A10p23030, A01p02930, A03p20360, A06p42560, A03p40680, A02p07090,
C02p08120, A10p06020, C01p03270, C08p16040, C04p10960, C03p49470, A02p03350, A04p04410, C03p23940, A08p06820, A03p32970, A09p54900, A07p21460, A08p01440
